Coenzyme metabolism > tetrapyrrol biosynthesis > siroheme biosynthesis > sirohydrochlorin ferrochelatase
Carica papaya, MapMan bin assignment (PLAZA 5.0)

Identifier: 7.12.3.2
Parent bin: Coenzyme metabolism > tetrapyrrol biosynthesis > siroheme biosynthesis

Genes assigned to this bin (5):
Cpa.g.c28071.2, Cpa.g.c30633.2, Cpa.g.sc130.26, Cpa.g.sc130.27, Cpa.g.sc171.39
